Organism: Abyssicoccus albus. Proteins placed by automatic annotation (unreviewed entries).

Sub-pathway: L-valine from pyruvate
Step 4 of 4: branched-chain-amino-acid transaminase (EC 2.6.1.42). Genes: EDD62_1628 (A0A3N5BYG2)
  L-leucine + 2-oxoglutarate = 4-methyl-2-oxopentanoate + L-glutamate [RHEA:18321]
  L-isoleucine + 2-oxoglutarate = (S)-3-methyl-2-oxopentanoate + L-glutamate [RHEA:24801]
  L-valine + 2-oxoglutarate = 3-methyl-2-oxobutanoate + L-glutamate [RHEA:24813]

Pathway: L-valine biosynthesis (amino-acid biosynthesis) in Abyssicoccus albus.
